A0A0G2KB34
Organism: Rattus norvegicus (translated from human by orthology)
Evidence: text mining, prediction, high-throughput screens or automatic expansion of pathway diagrams; not curated as such by hand
Identifier: A0A0G2KB34

Text-mined or predicted regulation:
- Transcription factors without a cited paper, each regulates transcription of A0A0G2KB34: A0A8I5ZMQ8, Egr1 [PAZAR, DoRothEA confidence D]